Organism: Solanum tuberosum
Source: MapMan bin assignment (PLAZA 5.0)

Genes assigned to this bin (1):
- LOC102597675 (ribosome production factor 2 homolog)

MapMan bin: Protein biosynthesis > ribosome biogenesis > large ribosomal subunit (LSU) > LSU processome > pre-60S ribosomal subunit nuclear assembly > ARPF2-ARRS1 assembly complex > component ARPF2
Identifier: 17.1.2.2.1.11.1
Parent bin: Protein biosynthesis > ribosome biogenesis > large ribosomal subunit (LSU) > LSU processome > pre-60S ribosomal subunit nuclear assembly > ARPF2-ARRS1 assembly complex
